Butanoate metabolism - Deinococcus actinosclerus
KEGG pathway dab00650
Organism: Deinococcus actinosclerus (Prokaryotes > Bacteria > Deinococcota > Deinococcus)
Projected from a reference pathway through KEGG orthologs, so not all of it need apply to this organism.
Class: Metabolism > Carbohydrate metabolism

GABA (gamma-Aminobutyrate) shunt (module M00027, partly present)
(1) L-Glutamate => 4-Aminobutanoate. Reaction R00261. No gene is listed for this step.
(2) 4-Aminobutanoate <=> Succinate semialdehyde. 4-Aminobutanoate + 2-Oxoglutarate <=> Succinate semialdehyde + L-Glutamate (R01648, EC 2.6.1.19). Catalysed by 4-aminobutyrate aminotransferase: AUC44_04400.
(3) Succinate semialdehyde => Succinate. Succinate semialdehyde + NAD+ + H2O <=> Succinate + NADH + H+ (R00713, EC 1.2.1.16). Catalysed by succinate-semialdehyde dehydrogenase / glutarate-semialdehyde dehydrogenase: gabD (AUC44_06370). Alternatively: Succinate semialdehyde + NADP+ + H2O <=> Succinate + NADPH + H+ (R00714, EC 1.2.1.16, 1.2.1.79). Catalysed by succinate-semialdehyde dehydrogenase / glutarate-semialdehyde dehydrogenase: gabD.

Further reactions
Acetyl-CoA <=> Acetoacetyl-CoA. 2 Acetyl-CoA <=> CoA + Acetoacetyl-CoA (R00238, EC 2.3.1.9). Catalysed by acetyl-CoA C-acetyltransferase: AUC44_04045, AUC44_09365.
Acetoacetate <=> (R)-3-Hydroxybutanoate. (R)-3-Hydroxybutanoate + NAD+ <=> Acetoacetate + NADH + H+ (R01361, EC 1.1.1.30). Catalysed by 3-hydroxybutyrate dehydrogenase: AUC44_10495.
Acetoacetate <=> Acetoacetyl-CoA. Succinyl-CoA + Acetoacetate <=> Succinate + Acetoacetyl-CoA (R00410, EC 2.8.3.5). Catalysed by 3-oxoacid CoA-transferase subunit A: AUC44_10435; 3-oxoacid CoA-transferase subunit B: AUC44_10410.
Succinate <=> Fumarate. Quinone + Succinate <=> Hydroquinone + Fumarate (R02164, EC 1.3.5.1). Catalysed by succinate dehydrogenase flavoprotein subunit: AUC44_05800; succinate dehydrogenase iron-sulfur subunit: AUC44_05795; succinate dehydrogenase cytochrome b subunit: AUC44_05810; succinate dehydrogenase membrane anchor subunit: AUC44_05805.
Pyruvate => (S)-2-Acetolactate. (S)-2-Acetolactate + CO2 <=> 2 Pyruvate (R00226, EC 2.2.1.6). Catalysed by acetolactate synthase I/II/III large subunit: AUC44_08565; acetolactate synthase I/III small subunit: AUC44_08560.
Butanoic acid <=> Butanoylphosphate. ATP + Butanoic acid <=> ADP + Butanoylphosphate (R01688, EC 2.7.2.7). Catalysed by butyrate kinase: AUC44_11070.
Crotonoyl-CoA <=> (S)-3-Hydroxybutanoyl-CoA. (S)-3-Hydroxybutanoyl-CoA <=> Crotonoyl-CoA + H2O (R03026, EC 4.2.1.150). Catalysed by short-chain-enoyl-CoA hydratase: AUC44_04910.
(S)-3-Hydroxybutanoyl-CoA <=> Acetoacetyl-CoA. (S)-3-Hydroxybutanoyl-CoA + NAD+ <=> Acetoacetyl-CoA + NADH + H+ (R01975, EC 1.1.1.35). Catalysed by 3-hydroxyacyl-CoA dehydrogenase: AUC44_10100, AUC44_11240.
(S)-3-Hydroxybutanoyl-CoA <=> Acetoacetyl-CoA. (S)-3-Hydroxybutanoyl-CoA + NADP+ <=> Acetoacetyl-CoA + NADPH + H+ (R01976, EC 1.1.1.157). Catalysed by 3-hydroxybutyryl-CoA dehydrogenase: AUC44_09350.
